Lysine biosynthesis - Litchfieldia suaedae
KEGG pathway csua00300
Organism: Litchfieldia suaedae (Prokaryotes > Bacteria > Bacilli > Litchfieldia)
Derived from the reference map by orthology, which does not show that the pathway is active here.
Class: Metabolism > Amino acid metabolism

Lysine biosynthesis, acetyl-DAP pathway, aspartate => lysine (module M00525, complete in this genome):
1) L-Aspartate => 4-Phospho-L-aspartate. ATP + L-Aspartate <=> ADP + 4-Phospho-L-aspartate (R00480, EC 2.7.2.4). Catalysed by aspartate kinase: dapG (IM538_11110), IM538_18310.
2) 4-Phospho-L-aspartate => L-Aspartate 4-semialdehyde. L-Aspartate 4-semialdehyde + Orthophosphate + NADP+ <=> 4-Phospho-L-aspartate + NADPH + H+ (R02291, EC 1.2.1.11). Catalysed by aspartate-semialdehyde dehydrogenase: asd (IM538_11105).
3) L-Aspartate 4-semialdehyde => (2S,4S)-4-Hydroxy-2,3,4,5-tetrahydrodipicolinate. L-Aspartate 4-semialdehyde + Pyruvate <=> (2S,4S)-4-Hydroxy-2,3,4,5-tetrahydrodipicolinate + H2O (R10147, EC 4.3.3.7). Catalysed by 4-hydroxy-tetrahydrodipicolinate synthase: dapA (IM538_11115).
4) (2S,4S)-4-Hydroxy-2,3,4,5-tetrahydrodipicolinate => 2,3,4,5-Tetrahydrodipicolinate. 2,3,4,5-Tetrahydrodipicolinate + NAD+ + H2O <=> (2S,4S)-4-Hydroxy-2,3,4,5-tetrahydrodipicolinate + NADH + H+ (R04198, EC 1.17.1.8). Catalysed by 4-hydroxy-tetrahydrodipicolinate reductase: IM538_15640. Alternatively: 2,3,4,5-Tetrahydrodipicolinate + NADP+ + H2O <=> (2S,4S)-4-Hydroxy-2,3,4,5-tetrahydrodipicolinate + NADPH + H+ (R04199, EC 1.17.1.8). Catalysed by 4-hydroxy-tetrahydrodipicolinate reductase: IM538_15640.
5) 2,3,4,5-Tetrahydrodipicolinate => N-Acetyl-L-2-amino-6-oxopimelate. 2,3,4,5-Tetrahydrodipicolinate + Acetyl-CoA + H2O <=> N-Acetyl-L-2-amino-6-oxopimelate + CoA (R04364, EC 2.3.1.89). Catalysed by tetrahydrodipicolinate N-acetyltransferase: dapD (IM538_09915).
6) N-Acetyl-L-2-amino-6-oxopimelate => N6-Acetyl-LL-2,6-diaminoheptanedioate. N6-Acetyl-LL-2,6-diaminoheptanedioate + 2-Oxoglutarate <=> N-Acetyl-L-2-amino-6-oxopimelate + L-Glutamate (R04467, EC 2.6.1.-). Catalysed by aminotransferase: IM538_09725.
7) N6-Acetyl-LL-2,6-diaminoheptanedioate <=> LL-2,6-Diaminoheptanedioate. N6-Acetyl-LL-2,6-diaminoheptanedioate + H2O <=> Acetate + LL-2,6-Diaminoheptanedioate (R02733, EC 3.5.1.47). Catalysed by N-acetyldiaminopimelate deacetylase: IM538_09920.
8) LL-2,6-Diaminoheptanedioate <=> meso-2,6-Diaminoheptanedioate (R02735, EC 5.1.1.7). Catalysed by diaminopimelate epimerase: IM538_20180.
9) meso-2,6-Diaminoheptanedioate => L-Lysine. meso-2,6-Diaminoheptanedioate <=> L-Lysine + CO2 (R00451, EC 4.1.1.20). Catalysed by diaminopimelate decarboxylase: lysA (IM538_16105).

Further reactions:
- 2-Oxoadipate <=> L-2-Aminoadipate. L-2-Aminoadipate + 2-Oxoglutarate <=> 2-Oxoadipate + L-Glutamate (R01939, EC 2.6.1.39). Catalysed by 2-aminoadipate transaminase: IM538_23155.
- N-Succinyl-LL-2,6-diaminoheptanedioate => LL-2,6-Diaminoheptanedioate. N-Succinyl-LL-2,6-diaminoheptanedioate + H2O <=> Succinate + LL-2,6-Diaminoheptanedioate (R02734, EC 3.5.1.18). Catalysed by succinyl-diaminopimelate desuccinylase: pepV (IM538_03715), pepV (IM538_19095).
- 2,3,4,5-Tetrahydrodipicolinate <=> LL-2,6-Diaminoheptanedioate. LL-2,6-Diaminoheptanedioate + 2-Oxoglutarate <=> 2,3,4,5-Tetrahydrodipicolinate + L-Glutamate + H2O (R07613, EC 2.6.1.83). Catalysed by LL-diaminopimelate aminotransferase: IM538_14270.
- meso-2,6-Diaminoheptanedioate => UDP-N-acetylmuramoyl-L-alanyl-gamma-D-glutamyl-meso-2,6-diaminopimelate. ATP + UDP-N-acetylmuramoyl-L-alanyl-D-glutamate + meso-2,6-Diaminoheptanedioate <=> ADP + Orthophosphate + UDP-N-acetylmuramoyl-L-alanyl-gamma-D-glutamyl-meso-2,6-diaminopimelate (R02788, EC 6.3.2.13). Catalysed by UDP-N-acetylmuramoyl-L-alanyl-D-glutamate--2,6-diaminopimelate ligase: IM538_10355, IM538_12290, IM538_13865.
- UDP-N-acetylmuramoyl-L-alanyl-gamma-D-glutamyl-meso-2,6-diaminopimelate => UDP-N-acetylmuramoyl-L-alanyl-D-glutamyl-6-carboxy-L-lysyl-D-alanyl-D-alanine. ATP + UDP-N-acetylmuramoyl-L-alanyl-gamma-D-glutamyl-meso-2,6-diaminopimelate + D-Alanyl-D-alanine <=> ADP + Orthophosphate + UDP-N-acetylmuramoyl-L-alanyl-D-glutamyl-6-carboxy-L-lysyl-D-alanyl-D-alanine (R04617, EC 6.3.2.10). Catalysed by UDP-N-acetylmuramoyl-tripeptide--D-alanyl-D-alanine ligase: IM538_01135.
- L-Homoserine <=> L-Aspartate 4-semialdehyde. L-Homoserine + NAD+ <=> L-Aspartate 4-semialdehyde + NADH + H+ (R01773, EC 1.1.1.3). Catalysed by homoserine dehydrogenase: IM538_20225.
- L-Homoserine <=> L-Aspartate 4-semialdehyde. L-Homoserine + NADP+ <=> L-Aspartate 4-semialdehyde + NADPH + H+ (R01775, EC 1.1.1.3). Catalysed by homoserine dehydrogenase: IM538_20225.

Compounds on the reference map, across all species:
Acetyl-CoA; 2-Oxoglutarate; L-Lysine; L-Aspartate; L-Homoserine; 2-Oxoadipate; L-Aspartate 4-semialdehyde; N6-(L-1,3-Dicarboxypropyl)-L-lysine; LL-2,6-Diaminoheptanedioate; meso-2,6-Diaminoheptanedioate; L-2-Aminoadipate; (R)-2-Hydroxybutane-1,2,4-tricarboxylate; 4-Phospho-L-aspartate; L-2-Amino-6-oxoheptanedioate; 2,3,4,5-Tetrahydrodipicolinate; (Z)-But-1-ene-1,2,4-tricarboxylate; L-2-Aminoadipate 6-semialdehyde; N6-Acetyl-LL-2,6-diaminoheptanedioate; N-Succinyl-LL-2,6-diaminoheptanedioate; N-Succinyl-2-L-amino-6-oxoheptanedioate; UDP-N-acetylmuramoyl-L-alanyl-gamma-D-glutamyl-meso-2,6-diaminopimelate; UDP-N-acetylmuramoyl-L-alanyl-D-glutamyl-6-carboxy-L-lysyl-D-alanyl-D-alanine; alpha-Aminoadipoyl-S-acyl enzyme; N-Acetyl-L-2-amino-6-oxopimelate; L-2-Aminoadipate adenylate; Homoisocitrate; L-Pyrrolysine; LysW-gamma-L-alpha-aminoadipate; LysW-gamma-L-alpha-aminoadipyl 6-phosphate; LysW-gamma-L-alpha-aminoadipate 6-semialdehyde; LysW-gamma-L-lysine; (2S,4S)-4-Hydroxy-2,3,4,5-tetrahydrodipicolinate; (2R,3R)-3-Methylornithine; (2R,3R)-3-Methylornithinyl-N6-lysine; (2R,3R)-3-Methylglutamyl-5-semialdehyde-N6-lysine

Modules complete in this genome:
- Lysine biosynthesis, DAP aminotransferase pathway, aspartate => lysine (M00527)
- Lysine biosynthesis, acetyl-DAP pathway, aspartate => lysine (M00525)

Related pathways:
- Glycolysis / Gluconeogenesis; Citrate cycle (TCA cycle); Alanine, aspartate and glutamate metabolism; Glycine, serine and threonine metabolism; Lysine degradation; Peptidoglycan biosynthesis; Pyruvate metabolism
